Clusters of the STRING functional association network
Organism: Blastomyces silverae

Mixed, incl. Carboxylesterase, type B, and Peptidase M28: EMPG_10988 (TMF_TATA_bd domain-containing protein); EMPG_09319 (Uncharacterized protein); EMPG_17921 (Uncharacterized protein); EMPG_17458 (Uncharacterized protein); EMPG_17561 (Carboxylic ester hydrolase); EMPG_16942 (Carboxylic ester hydrolase); EMPG_16881 (Beta-lactamase domain-containing protein); EMPG_16788 (Uncharacterized protein); EMPG_17113 (Uncharacterized protein); EMPG_09305 (Uncharacterized protein); EMPG_16616 (AMMECR1 domain-containing protein); EMPG_16621 (Uncharacterized protein); EMPG_09285 (Glutaredoxin domain-containing protein); EMPG_10248 (Uncharacterized protein); EMPG_10210 (Zn(2)-C6 fungal-type domain-containing protein); EMPG_15763 (Uncharacterized protein); EMPG_15197 (Uncharacterized protein); EMPG_15066 (Uncharacterized protein); EMPG_16817 (GRIP domain-containing protein); EMPG_14640 (Uncharacterized protein); EMPG_14445 (Proline iminopeptidase); EMPG_13872 (FAS1 domain-containing protein); EMPG_13852 (Carboxylic ester hydrolase); EMPG_16016 (Rif1_N domain-containing protein); EMPG_15973 (Peptide hydrolase); EMPG_13657 (Uncharacterized protein); EMPG_13608 (Carboxylic ester hydrolase); EMPG_09681 (Peptide hydrolase); EMPG_12593 (Cut12 domain-containing protein); EMPG_12361 (Carboxylic ester hydrolase); EMPG_09543 (Zn(2)-C6 fungal-type domain-containing protein); EMPG_12149 (Uncharacterized protein); EMPG_12101 (COesterase domain-containing protein); EMPG_12378 (Glutamate carboxypeptidase II); EMPG_12383 (Zn(2)-C6 fungal-type domain-containing protein); EMPG_13789 (Uncharacterized protein); EMPG_09471 (ASXH domain-containing protein); EMPG_11634 (Uncharacterized protein); EMPG_13475 (Zn(2)-C6 fungal-type domain-containing protein); EMPG_11511 (Uncharacterized protein); EMPG_11358 (Uncharacterized protein); EMPG_11490 (Ubiquitin-conjugating enzyme E2, other)
Mixed, incl. Carboxylesterase, type B, and Peptidase M28: EMPG_09319 (Uncharacterized protein); EMPG_17921 (Uncharacterized protein); EMPG_17561 (Carboxylic ester hydrolase); EMPG_16942 (Carboxylic ester hydrolase); EMPG_16881 (Beta-lactamase domain-containing protein); EMPG_10210 (Zn(2)-C6 fungal-type domain-containing protein); EMPG_15197 (Uncharacterized protein); EMPG_16817 (GRIP domain-containing protein); EMPG_14640 (Uncharacterized protein); EMPG_14445 (Proline iminopeptidase); EMPG_13852 (Carboxylic ester hydrolase); EMPG_15973 (Peptide hydrolase); EMPG_13608 (Carboxylic ester hydrolase); EMPG_09681 (Peptide hydrolase); EMPG_12361 (Carboxylic ester hydrolase); EMPG_09543 (Zn(2)-C6 fungal-type domain-containing protein); EMPG_12101 (COesterase domain-containing protein); EMPG_12378 (Glutamate carboxypeptidase II); EMPG_12383 (Zn(2)-C6 fungal-type domain-containing protein); EMPG_13789 (Uncharacterized protein); EMPG_11634 (Uncharacterized protein); EMPG_13475 (Zn(2)-C6 fungal-type domain-containing protein); EMPG_11511 (Uncharacterized protein)
Carboxylesterase, type B, and Peptidase M28: EMPG_17561 (Carboxylic ester hydrolase); EMPG_16942 (Carboxylic ester hydrolase); EMPG_16881 (Beta-lactamase domain-containing protein); EMPG_10210 (Zn(2)-C6 fungal-type domain-containing protein); EMPG_14445 (Proline iminopeptidase); EMPG_13852 (Carboxylic ester hydrolase); EMPG_15973 (Peptide hydrolase); EMPG_13608 (Carboxylic ester hydrolase); EMPG_09681 (Peptide hydrolase); EMPG_12361 (Carboxylic ester hydrolase); EMPG_12101 (COesterase domain-containing protein); EMPG_12378 (Glutamate carboxypeptidase II); EMPG_13789 (Uncharacterized protein); EMPG_11634 (Uncharacterized protein); EMPG_13475 (Zn(2)-C6 fungal-type domain-containing protein); EMPG_11511 (Uncharacterized protein)
Glutamate carboxypeptidase 2-like, and Beta-lactamase: EMPG_16881 (Beta-lactamase domain-containing protein); EMPG_10210 (Zn(2)-C6 fungal-type domain-containing protein); EMPG_12378 (Glutamate carboxypeptidase II); EMPG_13789 (Uncharacterized protein); EMPG_11634 (Uncharacterized protein); EMPG_13475 (Zn(2)-C6 fungal-type domain-containing protein)
Carboxylesterase type B, active site: EMPG_17561 (Carboxylic ester hydrolase); EMPG_16942 (Carboxylic ester hydrolase); EMPG_13852 (Carboxylic ester hydrolase); EMPG_13608 (Carboxylic ester hydrolase); EMPG_09681 (Peptide hydrolase); EMPG_12361 (Carboxylic ester hydrolase)
Cutinase/acetylxylan esterase, and ANK repeat: EMPG_10714 (Uncharacterized protein); EMPG_10509 (ANK_REP_REGION domain-containing protein); EMPG_15893 (Cutinase); EMPG_14272 (Uncharacterized protein); EMPG_11657 (Cutinase domain-containing protein)
Mixed, incl. Degradation of aromatic compounds, and Anchoring of the basal body to the plasma membrane: EMPG_10988 (TMF_TATA_bd domain-containing protein); EMPG_17458 (Uncharacterized protein); EMPG_16788 (Uncharacterized protein); EMPG_17113 (Uncharacterized protein); EMPG_09305 (Uncharacterized protein); EMPG_16616 (AMMECR1 domain-containing protein); EMPG_16621 (Uncharacterized protein); EMPG_09285 (Glutaredoxin domain-containing protein); EMPG_10248 (Uncharacterized protein); EMPG_15763 (Uncharacterized protein); EMPG_15066 (Uncharacterized protein); EMPG_13872 (FAS1 domain-containing protein); EMPG_16016 (Rif1_N domain-containing protein); EMPG_13657 (Uncharacterized protein); EMPG_12593 (Cut12 domain-containing protein); EMPG_12149 (Uncharacterized protein); EMPG_09471 (ASXH domain-containing protein); EMPG_11358 (Uncharacterized protein); EMPG_11490 (Ubiquitin-conjugating enzyme E2, other)
Mixed, incl. Anchoring of the basal body to the plasma membrane, and DEUBAD domain: EMPG_17458 (Uncharacterized protein); EMPG_17113 (Uncharacterized protein); EMPG_09305 (Uncharacterized protein); EMPG_16621 (Uncharacterized protein); EMPG_09285 (Glutaredoxin domain-containing protein); EMPG_10248 (Uncharacterized protein); EMPG_15066 (Uncharacterized protein); EMPG_13872 (FAS1 domain-containing protein); EMPG_13657 (Uncharacterized protein); EMPG_12593 (Cut12 domain-containing protein); EMPG_09471 (ASXH domain-containing protein); EMPG_11358 (Uncharacterized protein)
Mixed, incl. Central plaque of spindle pole body, and Positive regulation of actin filament bundle assembly: EMPG_17113 (Uncharacterized protein); EMPG_16621 (Uncharacterized protein); EMPG_09285 (Glutaredoxin domain-containing protein); EMPG_10248 (Uncharacterized protein); EMPG_13872 (FAS1 domain-containing protein); EMPG_11358 (Uncharacterized protein)
Anchoring of the basal body to the plasma membrane, and Cell development: EMPG_17458 (Uncharacterized protein); EMPG_09305 (Uncharacterized protein); EMPG_15066 (Uncharacterized protein); EMPG_13657 (Uncharacterized protein); EMPG_12593 (Cut12 domain-containing protein)
Mixed, incl. Amino acids regulate mTORC1, and AGC-kinase, C-terminal: EMPG_10921 (Uncharacterized protein); EMPG_10716 (Telomere_reg-2 domain-containing protein); EMPG_10543 (Uncharacterized protein); EMPG_10234 (Uncharacterized protein); EMPG_10542 (Aa_trans domain-containing protein); EMPG_10353 (Aa_trans domain-containing protein); EMPG_17672 (Uncharacterized protein); EMPG_17631 (FKBP12-rapamycin complex-associated protein); EMPG_17063 (Non-specific serine/threonine protein kinase); EMPG_10001 (Uncharacterized protein); EMPG_17070 (Uncharacterized protein); EMPG_09986 (Aa_trans domain-containing protein); EMPG_16493 (Regulatory associated protein-mTOR); EMPG_16434 (Uncharacterized protein); EMPG_16072 (HRDC domain-containing protein); EMPG_10089 (DEP domain-containing protein); EMPG_15523 (Protein-serine/threonine kinase); EMPG_17714 (G protein beta subunit-like); EMPG_15685 (WD_REPEATS_REGION domain-containing protein); EMPG_15554 (SIN1_PH domain-containing protein); EMPG_15013 (Cytochrome b561 domain-containing protein); EMPG_14981 (CAP10 domain-containing protein); EMPG_14409 (Uncharacterized protein); EMPG_14158 (Zinc_ribbon_16 domain-containing protein); EMPG_13942 (Uncharacterized protein); EMPG_15533 (Uncharacterized protein); EMPG_09755 (Serine/threonine protein kinase); EMPG_15261 (Uncharacterized protein); EMPG_12972 (Uncharacterized protein); EMPG_09626 (Uncharacterized protein); EMPG_14647 (Serine/threonine kinase 32); EMPG_14572 (Uncharacterized protein); EMPG_12623 (Uncharacterized protein); EMPG_12265 (Uncharacterized protein); EMPG_13889 (Peptidase_S24 domain-containing protein); EMPG_12269 (Uncharacterized protein); EMPG_12263 (Uncharacterized protein); EMPG_12268 (HEME_HALOPEROXIDASE domain-containing protein); EMPG_11692 (GTP-binding protein rhb1); EMPG_09455 (Rap-GAP domain-containing protein); EMPG_09424 (Non-specific serine/threonine protein kinase); EMPG_12159 (Uncharacterized protein); EMPG_12003 (Methyltranfer_dom domain-containing protein); EMPG_11339 (Mitochondrial inner membrane protease subunit 2)
Mixed, incl. Amino acids regulate mTORC1, and AGC-kinase, C-terminal: EMPG_10921 (Uncharacterized protein); EMPG_10543 (Uncharacterized protein); EMPG_10542 (Aa_trans domain-containing protein); EMPG_10353 (Aa_trans domain-containing protein); EMPG_17672 (Uncharacterized protein); EMPG_17631 (FKBP12-rapamycin complex-associated protein); EMPG_17063 (Non-specific serine/threonine protein kinase); EMPG_10001 (Uncharacterized protein); EMPG_17070 (Uncharacterized protein); EMPG_09986 (Aa_trans domain-containing protein); EMPG_16493 (Regulatory associated protein-mTOR); EMPG_16434 (Uncharacterized protein); EMPG_16072 (HRDC domain-containing protein); EMPG_10089 (DEP domain-containing protein); EMPG_15523 (Protein-serine/threonine kinase); EMPG_17714 (G protein beta subunit-like); EMPG_15685 (WD_REPEATS_REGION domain-containing protein); EMPG_15554 (SIN1_PH domain-containing protein); EMPG_15013 (Cytochrome b561 domain-containing protein); EMPG_14981 (CAP10 domain-containing protein); EMPG_14409 (Uncharacterized protein); EMPG_14158 (Zinc_ribbon_16 domain-containing protein); EMPG_15533 (Uncharacterized protein); EMPG_09755 (Serine/threonine protein kinase); EMPG_15261 (Uncharacterized protein); EMPG_12972 (Uncharacterized protein); EMPG_09626 (Uncharacterized protein); EMPG_14647 (Serine/threonine kinase 32); EMPG_14572 (Uncharacterized protein); EMPG_12623 (Uncharacterized protein); EMPG_12265 (Uncharacterized protein); EMPG_13889 (Peptidase_S24 domain-containing protein); EMPG_11692 (GTP-binding protein rhb1); EMPG_09455 (Rap-GAP domain-containing protein); EMPG_09424 (Non-specific serine/threonine protein kinase); EMPG_12159 (Uncharacterized protein); EMPG_12003 (Methyltranfer_dom domain-containing protein); EMPG_11339 (Mitochondrial inner membrane protease subunit 2)
Mixed, incl. PIP3 activates AKT signaling, and Amino acid transporter, transmembrane domain: EMPG_10543 (Uncharacterized protein); EMPG_10542 (Aa_trans domain-containing protein); EMPG_10353 (Aa_trans domain-containing protein); EMPG_17672 (Uncharacterized protein); EMPG_17631 (FKBP12-rapamycin complex-associated protein); EMPG_17063 (Non-specific serine/threonine protein kinase); EMPG_10001 (Uncharacterized protein); EMPG_17070 (Uncharacterized protein); EMPG_09986 (Aa_trans domain-containing protein); EMPG_16493 (Regulatory associated protein-mTOR); EMPG_16434 (Uncharacterized protein); EMPG_16072 (HRDC domain-containing protein); EMPG_17714 (G protein beta subunit-like); EMPG_15554 (SIN1_PH domain-containing protein); EMPG_15013 (Cytochrome b561 domain-containing protein); EMPG_14981 (CAP10 domain-containing protein); EMPG_15533 (Uncharacterized protein); EMPG_09755 (Serine/threonine protein kinase); EMPG_15261 (Uncharacterized protein); EMPG_12972 (Uncharacterized protein); EMPG_09626 (Uncharacterized protein); EMPG_14647 (Serine/threonine kinase 32); EMPG_12623 (Uncharacterized protein); EMPG_12265 (Uncharacterized protein); EMPG_11692 (GTP-binding protein rhb1); EMPG_09455 (Rap-GAP domain-containing protein)
Mixed, incl. CD28 dependent PI3K/Akt signaling, and Response to amino acid: EMPG_10543 (Uncharacterized protein); EMPG_10353 (Aa_trans domain-containing protein); EMPG_17631 (FKBP12-rapamycin complex-associated protein); EMPG_17063 (Non-specific serine/threonine protein kinase); EMPG_10001 (Uncharacterized protein); EMPG_09986 (Aa_trans domain-containing protein); EMPG_16493 (Regulatory associated protein-mTOR); EMPG_16434 (Uncharacterized protein); EMPG_16072 (HRDC domain-containing protein); EMPG_17714 (G protein beta subunit-like); EMPG_15554 (SIN1_PH domain-containing protein); EMPG_15013 (Cytochrome b561 domain-containing protein); EMPG_15533 (Uncharacterized protein); EMPG_09755 (Serine/threonine protein kinase); EMPG_15261 (Uncharacterized protein); EMPG_09626 (Uncharacterized protein); EMPG_14647 (Serine/threonine kinase 32); EMPG_12623 (Uncharacterized protein); EMPG_12265 (Uncharacterized protein); EMPG_11692 (GTP-binding protein rhb1); EMPG_09455 (Rap-GAP domain-containing protein)
Mixed, incl. TOR complex, and Gtr1/RagA G protein: EMPG_17631 (FKBP12-rapamycin complex-associated protein); EMPG_17063 (Non-specific serine/threonine protein kinase); EMPG_16493 (Regulatory associated protein-mTOR); EMPG_16434 (Uncharacterized protein); EMPG_16072 (HRDC domain-containing protein); EMPG_17714 (G protein beta subunit-like); EMPG_15554 (SIN1_PH domain-containing protein); EMPG_15533 (Uncharacterized protein); EMPG_09755 (Serine/threonine protein kinase); EMPG_15261 (Uncharacterized protein); EMPG_09626 (Uncharacterized protein); EMPG_14647 (Serine/threonine kinase 32); EMPG_11692 (GTP-binding protein rhb1); EMPG_09455 (Rap-GAP domain-containing protein)
TORC1 complex, and Gtr1/RagA G protein: EMPG_17631 (FKBP12-rapamycin complex-associated protein); EMPG_16493 (Regulatory associated protein-mTOR); EMPG_16434 (Uncharacterized protein); EMPG_17714 (G protein beta subunit-like); EMPG_09626 (Uncharacterized protein)
TORC2 complex, and HRDC domain: EMPG_16072 (HRDC domain-containing protein); EMPG_15554 (SIN1_PH domain-containing protein); EMPG_09755 (Serine/threonine protein kinase); EMPG_15261 (Uncharacterized protein); EMPG_14647 (Serine/threonine kinase 32)
Mostly uncharacterized, incl. Retinol metabolic process, and Phosphatidate phosphatase APP1, catalytic domain: EMPG_11078 (Uncharacterized protein); EMPG_09282 (Uncharacterized protein); EMPG_17681 (Uncharacterized protein); EMPG_17919 (DUF2183 domain-containing protein); EMPG_10811 (Uncharacterized protein); EMPG_15693 (EthD domain-containing protein); EMPG_15235 (F-box domain-containing protein); EMPG_09926 (Oxidoreductase); EMPG_13609 (Uncharacterized protein); EMPG_13768 (Uncharacterized protein); EMPG_13440 (Uncharacterized protein); EMPG_12473 (APH domain-containing protein)
Mixed, incl. Phosphatidate phosphatase APP1, catalytic domain, and F-box domain: EMPG_17919 (DUF2183 domain-containing protein); EMPG_15693 (EthD domain-containing protein); EMPG_15235 (F-box domain-containing protein); EMPG_13609 (Uncharacterized protein); EMPG_12473 (APH domain-containing protein)
Seh1-associated complex, and DEP domain: EMPG_10089 (DEP domain-containing protein); EMPG_15685 (WD_REPEATS_REGION domain-containing protein); EMPG_14409 (Uncharacterized protein); EMPG_14572 (Uncharacterized protein); EMPG_12159 (Uncharacterized protein)
Proton-transporting two-sector ATPase complex, and Cation transporter: EMPG_10896 (Uncharacterized protein); EMPG_11190 (V-type H+-transporting ATPase 21kDa proteolipid subunit); EMPG_10728 (V-type proton ATPase subunit D); EMPG_10987 (V-type proton ATPase subunit H); EMPG_11031 (Uncharacterized protein); EMPG_10336 (Potassium transport protein); EMPG_10606 (V-type proton ATPase subunit D); EMPG_17874 (Uncharacterized protein); EMPG_17578 (V-type proton ATPase subunit a); EMPG_10044 (F-type H+-transporting ATPase subunit epsilon); EMPG_17212 (ATP synthase subunit beta); EMPG_16917 (Uncharacterized protein); EMPG_17145 (ATP synthase F1, delta subunit); EMPG_15817 (V-type proton ATPase subunit G); EMPG_15744 (Vacuolar proton pump subunit B); EMPG_15650 (Plasma membrane ATPase); EMPG_15281 (F-type H+-transporting ATPase subunit D); EMPG_15140 (Potassium transport protein); EMPG_14701 (V-type proton ATPase subunit C); EMPG_14841 (ATP synthase subunit delta, mitochondrial); EMPG_13787 (F-type H+-transporting ATPase subunit H); EMPG_14200 (V-type proton ATPase subunit E); EMPG_13851 (Uncharacterized protein); EMPG_13625 (ATP synthase subunit alpha); EMPG_13332 (F-type H+-transporting ATPase subunit J); EMPG_12830 (Inorganic pyrophosphatase); EMPG_13148 (Uncharacterized protein); EMPG_09573 (Histone demethylase JARID1); EMPG_09480 (Uncharacterized protein); EMPG_12635 (PWWP domain-containing protein); EMPG_09481 (V-type proton ATPase proteolipid subunit); EMPG_11903 (V-type proton ATPase proteolipid subunit); EMPG_11811 (V-type proton ATPase subunit F); EMPG_13611 (V-type proton ATPase catalytic subunit A); EMPG_11560 (ATP synthase subunit gamma); EMPG_09428 (Uncharacterized protein); EMPG_11702 (Uncharacterized protein); EMPG_09574 (DHHA2 domain-containing protein); EMPG_11904 (V-type ATPase, C subunit)
Proton-transporting two-sector ATPase complex: EMPG_10896 (Uncharacterized protein); EMPG_11190 (V-type H+-transporting ATPase 21kDa proteolipid subunit); EMPG_10728 (V-type proton ATPase subunit D); EMPG_10987 (V-type proton ATPase subunit H); EMPG_11031 (Uncharacterized protein); EMPG_10606 (V-type proton ATPase subunit D); EMPG_17578 (V-type proton ATPase subunit a); EMPG_10044 (F-type H+-transporting ATPase subunit epsilon); EMPG_17212 (ATP synthase subunit beta); EMPG_17145 (ATP synthase F1, delta subunit); EMPG_15817 (V-type proton ATPase subunit G); EMPG_15744 (Vacuolar proton pump subunit B); EMPG_15650 (Plasma membrane ATPase); EMPG_15281 (F-type H+-transporting ATPase subunit D); EMPG_14701 (V-type proton ATPase subunit C); EMPG_14841 (ATP synthase subunit delta, mitochondrial); EMPG_13787 (F-type H+-transporting ATPase subunit H); EMPG_14200 (V-type proton ATPase subunit E); EMPG_13851 (Uncharacterized protein); EMPG_13625 (ATP synthase subunit alpha); EMPG_13332 (F-type H+-transporting ATPase subunit J); EMPG_12830 (Inorganic pyrophosphatase); EMPG_13148 (Uncharacterized protein); EMPG_09573 (Histone demethylase JARID1); EMPG_09480 (Uncharacterized protein); EMPG_12635 (PWWP domain-containing protein); EMPG_09481 (V-type proton ATPase proteolipid subunit); EMPG_11903 (V-type proton ATPase proteolipid subunit); EMPG_11811 (V-type proton ATPase subunit F); EMPG_13611 (V-type proton ATPase catalytic subunit A); EMPG_11560 (ATP synthase subunit gamma); EMPG_11702 (Uncharacterized protein); EMPG_09574 (DHHA2 domain-containing protein); EMPG_11904 (V-type ATPase, C subunit)
Proton-transporting ATP synthase complex, and Proton-transporting V-type ATPase, V0 domain: EMPG_10044 (F-type H+-transporting ATPase subunit epsilon); EMPG_17212 (ATP synthase subunit beta); EMPG_17145 (ATP synthase F1, delta subunit); EMPG_15650 (Plasma membrane ATPase); EMPG_15281 (F-type H+-transporting ATPase subunit D); EMPG_14841 (ATP synthase subunit delta, mitochondrial); EMPG_13787 (F-type H+-transporting ATPase subunit H); EMPG_13851 (Uncharacterized protein); EMPG_13625 (ATP synthase subunit alpha); EMPG_13332 (F-type H+-transporting ATPase subunit J); EMPG_12830 (Inorganic pyrophosphatase); EMPG_13148 (Uncharacterized protein); EMPG_09573 (Histone demethylase JARID1); EMPG_09480 (Uncharacterized protein); EMPG_11560 (ATP synthase subunit gamma); EMPG_11702 (Uncharacterized protein); EMPG_11904 (V-type ATPase, C subunit)
Proton-transporting ATP synthase complex, catalytic core F(1), and Proton-transporting two-sector ATPase complex, proton-transporting domain: EMPG_10044 (F-type H+-transporting ATPase subunit epsilon); EMPG_17212 (ATP synthase subunit beta); EMPG_17145 (ATP synthase F1, delta subunit); EMPG_15281 (F-type H+-transporting ATPase subunit D); EMPG_14841 (ATP synthase subunit delta, mitochondrial); EMPG_13851 (Uncharacterized protein); EMPG_13625 (ATP synthase subunit alpha); EMPG_13148 (Uncharacterized protein); EMPG_09573 (Histone demethylase JARID1); EMPG_09480 (Uncharacterized protein); EMPG_11560 (ATP synthase subunit gamma); EMPG_11904 (V-type ATPase, C subunit)
Proton-transporting ATP synthase complex, catalytic core F(1), and Proton-transporting ATP synthase complex, coupling factor F(o): EMPG_17212 (ATP synthase subunit beta); EMPG_17145 (ATP synthase F1, delta subunit); EMPG_15281 (F-type H+-transporting ATPase subunit D); EMPG_14841 (ATP synthase subunit delta, mitochondrial); EMPG_13625 (ATP synthase subunit alpha); EMPG_13148 (Uncharacterized protein); EMPG_11560 (ATP synthase subunit gamma)
Insulin receptor recycling: EMPG_11190 (V-type H+-transporting ATPase 21kDa proteolipid subunit); EMPG_10728 (V-type proton ATPase subunit D); EMPG_10987 (V-type proton ATPase subunit H); EMPG_10606 (V-type proton ATPase subunit D); EMPG_17578 (V-type proton ATPase subunit a); EMPG_15817 (V-type proton ATPase subunit G); EMPG_15744 (Vacuolar proton pump subunit B); EMPG_14701 (V-type proton ATPase subunit C); EMPG_14200 (V-type proton ATPase subunit E); EMPG_09481 (V-type proton ATPase proteolipid subunit); EMPG_11811 (V-type proton ATPase subunit F); EMPG_13611 (V-type proton ATPase catalytic subunit A)
Proton-transporting V-type ATPase, V1 domain: EMPG_10728 (V-type proton ATPase subunit D); EMPG_10987 (V-type proton ATPase subunit H); EMPG_10606 (V-type proton ATPase subunit D); EMPG_15744 (Vacuolar proton pump subunit B); EMPG_14701 (V-type proton ATPase subunit C); EMPG_14200 (V-type proton ATPase subunit E); EMPG_13611 (V-type proton ATPase catalytic subunit A)
Mixed, incl. ABC-type transporter activity, and CDR ABC transporter: EMPG_11163 (ATP-binding cassette, subfamily G (WHITE), member 2); EMPG_10863 (Uncharacterized protein); EMPG_10815 (BAR domain-containing protein); EMPG_10504 (Hemerythrin domain-containing protein); EMPG_10403 (Uncharacterized protein); EMPG_17786 (F-box domain-containing protein); EMPG_17258 (ATPase); EMPG_17451 (DJ-1_PfpI domain-containing protein); EMPG_11095 (Uncharacterized protein); EMPG_16890 (ATPase); EMPG_16519 (Uncharacterized protein); EMPG_16808 (Uncharacterized protein); EMPG_09290 (ATPase); EMPG_15812 (Uncharacterized protein); EMPG_15610 (Uncharacterized protein); EMPG_17701 (Uncharacterized protein); EMPG_09944 (ABC transport system ATP-binding protein); EMPG_15184 (MFS domain-containing protein); EMPG_15090 (ABC transporter domain-containing protein); EMPG_15293 (Uncharacterized protein); EMPG_10008 (Uncharacterized protein); EMPG_14720 (MFS domain-containing protein); EMPG_09921 (ATPase); CLU1 (Clustered mitochondria protein homolog); EMPG_13542 (High-affinity nickel-transporter); EMPG_13930 (Uncharacterized protein); EMPG_13902 (ATP-binding cassette, subfamily B (MDR/TAP), member 1); EMPG_13521 (ATPase); EMPG_13389 (RRM domain-containing protein); EMPG_13642 (Uds1 domain-containing protein); EMPG_13405 (ATPase); EMPG_09750 (Uncharacterized protein); EMPG_09669 (ATPase); EMPG_13007 (Uncharacterized protein); EMPG_13246 (Uncharacterized protein); EMPG_12744 (AB hydrolase-1 domain-containing protein); EMPG_13098 (Uncharacterized protein); EMPG_14679 (ATPase); EMPG_09603 (Uncharacterized protein); EMPG_09629 (AB hydrolase-1 domain-containing protein); EMPG_09591 (Uncharacterized protein); EMPG_12408 (Uncharacterized protein); EMPG_12290 (Uncharacterized protein); EMPG_09542 (MFS domain-containing protein); EMPG_12444 (Iron-sulfur clusters transporter atm1, mitochondrial); EMPG_12009 (Uncharacterized protein); EMPG_12010 (ATPase); EMPG_11431 (Uncharacterized protein); EMPG_11758 (ATPase); EMPG_11376 (Uncharacterized protein); EMPG_11603 (MFS domain-containing protein); EMPG_12891 (ATPase); EMPG_12687 (Uncharacterized protein); EMPG_12127 (ATPase); EMPG_11474 (Uncharacterized protein); EMPG_09400 (Uncharacterized protein)
Mixed, incl. ABC-type transporter activity, and CDR ABC transporter: EMPG_11163 (ATP-binding cassette, subfamily G (WHITE), member 2); EMPG_10863 (Uncharacterized protein); EMPG_10815 (BAR domain-containing protein); EMPG_10504 (Hemerythrin domain-containing protein); EMPG_10403 (Uncharacterized protein); EMPG_17786 (F-box domain-containing protein); EMPG_17258 (ATPase); EMPG_17451 (DJ-1_PfpI domain-containing protein); EMPG_11095 (Uncharacterized protein); EMPG_16890 (ATPase); EMPG_16519 (Uncharacterized protein); EMPG_16808 (Uncharacterized protein); EMPG_09290 (ATPase); EMPG_15812 (Uncharacterized protein); EMPG_15610 (Uncharacterized protein); EMPG_17701 (Uncharacterized protein); EMPG_09944 (ABC transport system ATP-binding protein); EMPG_15090 (ABC transporter domain-containing protein); EMPG_15293 (Uncharacterized protein); EMPG_10008 (Uncharacterized protein); EMPG_09921 (ATPase); CLU1 (Clustered mitochondria protein homolog); EMPG_13542 (High-affinity nickel-transporter); EMPG_13930 (Uncharacterized protein); EMPG_13902 (ATP-binding cassette, subfamily B (MDR/TAP), member 1); EMPG_13521 (ATPase); EMPG_13389 (RRM domain-containing protein); EMPG_13642 (Uds1 domain-containing protein); EMPG_13405 (ATPase); EMPG_09750 (Uncharacterized protein); EMPG_09669 (ATPase); EMPG_13007 (Uncharacterized protein); EMPG_13246 (Uncharacterized protein); EMPG_12744 (AB hydrolase-1 domain-containing protein); EMPG_14679 (ATPase); EMPG_09603 (Uncharacterized protein); EMPG_09629 (AB hydrolase-1 domain-containing protein); EMPG_12408 (Uncharacterized protein); EMPG_12290 (Uncharacterized protein); EMPG_12444 (Iron-sulfur clusters transporter atm1, mitochondrial); EMPG_12009 (Uncharacterized protein); EMPG_12010 (ATPase); EMPG_11431 (Uncharacterized protein); EMPG_11758 (ATPase); EMPG_11376 (Uncharacterized protein); EMPG_11603 (MFS domain-containing protein); EMPG_12891 (ATPase); EMPG_12687 (Uncharacterized protein); EMPG_12127 (ATPase); EMPG_11474 (Uncharacterized protein); EMPG_09400 (Uncharacterized protein)
